Lysosome - Aeromonas schubertii
KEGG pathway asr04142
Organism: Aeromonas schubertii (Prokaryotes > Bacteria > other Gammaproteobacteria > Aeromonas)
The steps and any description are KEGG's general ones. This genome's genes are matched to them by orthology.
Only part of this genome's gene assignments is listed here.
Class: Cellular Processes > Transport and catabolism

Lysosomes are membrane-delimited organelles in animal cells serving as the cell's main digestive compartment to which all sorts of macromolecules are delivered for degradation. They contain more than 40 hydrolases in an acidic environment (pH of about 5). After synthesis in the ER, lysosomal enzymes are decorated with mannose-6-phosphate residues, which are recognized by mannose-6-phosphate receptors in the trans-Golgi network. They are packaged into clathrin-coated vesicles and are transported to late endosomes. Substances for digestion are acquired by the lysosomes via a series of processes including endocytosis, phagocytosis, and autophagy.

Genes
WL1483_3168: Hyaluronidase [K01197; EC 3.2.1.35]
chb (WL1483_3833): chitobiase [K12373; EC 3.2.1.52]
WL1483_693: beta-hexosaminidase [K12373; EC 3.2.1.52]
